L-rhamnose degradation in Paenibacillus rigui

Class: Carbohydrate degradation. Proteins placed by automatic annotation (unreviewed entries).

Sub-pathway: glycerone phosphate from L-rhamnose
Step 1 of 3: L-rhamnose isomerase (EC 5.3.1.14). Genes: rhaA (CF651_16335, A0A229UP39)
  L-rhamnopyranose = L-rhamnulose [RHEA:23160]
